Lipid IV(A) biosynthesis in Fusobacterium necrogenes

Class: Glycolipid biosynthesis. Proteins placed by automatic annotation (unreviewed entries).

Sub-pathway: lipid IV(A) from (3R)-3-hydroxytetradecanoyl-[acyl-carrier-protein] and UDP-N-acetyl-alpha-D-glucosamine
Step 1 of 6: acyl-[acyl-carrier-protein]--UDP-N-acetylglucosamine O-acyltransferase (EC 2.3.1.129). Genes: lpxA (NCTC10723_01173, A0A377GXR4)
  a (3R)-hydroxyacyl-[ACP] + UDP-N-acetyl-alpha-D-glucosamine = a UDP-3-O-[(3R)-3-hydroxyacyl]-N-acetyl-alpha-D-glucosamine + holo-[ACP] [RHEA:67812]
Step 2 of 6: UDP-3-O-acyl-N-acetylglucosamine deacetylase (EC 3.5.1.108). Genes: lpxC (NCTC10723_01175, A0A377GXN7)
  a UDP-3-O-[(3R)-3-hydroxyacyl]-N-acetyl-alpha-D-glucosamine + H2O = a UDP-3-O-[(3R)-3-hydroxyacyl]-alpha-D-glucosamine + acetate [RHEA:67816]
Step 6 of 6: tetraacyldisaccharide 4'-kinase (EC 2.7.1.130). Genes: lpxK (NCTC10723_00513, A0A377GW60)
  a lipid A disaccharide + ATP = a lipid IVA + ADP + H(+) [RHEA:67840]
